MapMan bin: Phytohormone action > brassinosteroid > biosynthesis
Species: Magnolia biondii
Database: MapMan bin assignment (PLAZA 5.0)
Identifier: 11.3.1
Parent bin: Phytohormone action > brassinosteroid
Child terms with annotated genes: Phytohormone action > brassinosteroid > biosynthesis > steroid 22-alpha-hydroxylase (DWF4) (1); Phytohormone action > brassinosteroid > biosynthesis > steroid 3-dehydrogenase (CPD) (1); Phytohormone action > brassinosteroid > biosynthesis > steroid 5-alpha-reductase (DET2) (1); Phytohormone action > brassinosteroid > biosynthesis > 3-epi-6-deoxocathasterone 23-monooxygenase (1); Phytohormone action > brassinosteroid > biosynthesis > 6-deoxocastasterone 6-oxidase (BR6OX) (1)

Phytohormone action > brassinosteroid > biosynthesis > steroid 22-alpha-hydroxylase (DWF4) (1):
MBI16_g34330_MAGBIO

Phytohormone action > brassinosteroid > biosynthesis > steroid 3-dehydrogenase (CPD) (1):
MBI05_g05312_MAGBIO

Phytohormone action > brassinosteroid > biosynthesis > steroid 5-alpha-reductase (DET2) (1):
- MBI05_g03439_MAGBIO

Phytohormone action > brassinosteroid > biosynthesis > 3-epi-6-deoxocathasterone 23-monooxygenase (1):
MBI01_g09951_MAGBIO

Phytohormone action > brassinosteroid > biosynthesis > 6-deoxocastasterone 6-oxidase (BR6OX) (1):
- MBI16_g31777_MAGBIO
